UTP and CTP de novo biosynthesis

Organism: Camptotheca acuminata
Source: CacuminataCyc enzyme list, placed on PMN pathways by enzyme name (computationally predicted pathway/genome database)

Identifier: PWY-7176
Pathway class: Pyrimidine Ribonucleotide De Novo Biosynthesis
Part of: superpathway of pyrimidine deoxyribonucleotides de novo biosynthesis; superpathway of pyrimidine ribonucleosides salvage; superpathway of pyrimidine ribonucleotides de novo biosynthesis; superpathway of pyrimidine nucleobases salvage
Linked pathways: UMP -> pyrimidine nucleobases salvage I -> UMP biosynthesis I; CTP -> pyrimidine deoxyribonucleotides de novo biosynthesis I
Evidence in the reference record: experimental

Summary (from the reference record of this pathway):
General Background Pyrimidine and purine nucleotides are found in all living organisms. They are essential components of nucleic acids, and play a crucial role in growth, development and reproduction, as well as in a large number of essential metabolic progressions such as interconversions from sugars to polysaccharides, glycoproteins and phospholipids [PMID 9576794, 12369616, 16024685, 16669783]. The de novo pyrimidine nucleotide biosynthetic pathway (see UMP biosynthesis I) converts hydrogencarbonate, L-glutamine, L-aspartate and 5-phospho-α-D-ribose 1-diphosphate (PRPP) to UMP (UMP). This pathway appears to be one of the most ancient biochemical pathways as it is evolutionary conserved in all species. UMP is subsequently converted to other pyrimidines, as described in this pathway. About This Pathway The de novo biosynthesis of pyrimidine nucleotides starts with UMP, and proceeds via UDP to UTP. CTP is only formed de novo by deamination of UTP. The first enzyme of the pathway, UMP kinase, catalyzes the phosphorylation of UMP to form UDP. The eukaryotic enzyme also catalyzes the phosphorylation of CMP to CDP, and was thus named UMP/CMP kinase [PMID 15604701]. The next enzyme in the pathway, nucleoside diphosphate kinase (NDK), catalyzes a reaction in which the terminal phosphate of a nucleoside-triphosphate is transferred to a nucleoside-diphosphate - in this case, the transfer of a phosphate from the purine ATP to the pyrimidine UDP, forming UTP. The enzyme has a broad substrate specificity, and is involved in the biosynthesis of several nucleoside-triphosphates, including formation of CTP from CDP. In the plant Arabidopsis thaliana the enzyme is encoded by a small gene family and has been demonstrated to mediate polar auxin transport [PMID 15927941] and interact with other proteins conferring stress tolerance [PMID 12506203]. Interconversion between thymidine and cytidine nucleotides is made possible by the glutamine (or ammonia)-dependent enzyme CTP synthase.

Reactions in order:
1. ATP + UMP => ADP + UDP (EC 2.7.4.22, 2.7.4.14; RXN-12002)
   enzyme: UMP kinase, encoded by CACGENE26157, CACGENE00135, CACGENE18628, CACGENE00328, CACGENE03716, CACGENE05416, CACGENE06782
2. ATP + UDP => ADP + UTP (EC 2.7.4.6; UDPKIN-RXN)
   no enzyme is linked to this step in the database
3. ATP + UTP + L-glutamine + H2O => 2 H+ + ADP + phosphate + CTP + L-glutamate (EC 6.3.4.2; CTPSYN-RXN)
   enzyme: CTP synthetase, encoded by CACGENE25614, CACGENE17330, CACGENE19379, CACGENE03087

Genes (11): CACGENE26157, CACGENE00135, CACGENE18628, CACGENE00328, CACGENE03716, CACGENE05416, CACGENE06782, CACGENE25614, CACGENE17330, CACGENE19379, CACGENE03087
